Pathway: Terpenoid backbone biosynthesis - Tachysurus fulvidraco (yellow catfish)
KEGG pathway tfd00900
Organism: Tachysurus fulvidraco (yellow catfish) (Eukaryotes > Animals > Fishes > Siluriformes)
Projected from a reference pathway through KEGG orthologs, so not all of it need apply to this organism.
Class: Metabolism > Metabolism of terpenoids and polyketides

C5 isoprenoid biosynthesis, mevalonate pathway (module M00095, complete in this genome):
(1) Acetyl-CoA <=> Acetoacetyl-CoA. 2 Acetyl-CoA <=> CoA + Acetoacetyl-CoA (R00238, EC 2.3.1.9). Catalysed by acetyl-CoA C-acetyltransferase: acat1 (113650198), acat2 (113655570).
(2) Acetoacetyl-CoA + Acetyl-CoA => (S)-3-Hydroxy-3-methylglutaryl-CoA. (S)-3-Hydroxy-3-methylglutaryl-CoA + CoA <=> Acetyl-CoA + H2O + Acetoacetyl-CoA (R01978, EC 2.3.3.10). Catalysed by hydroxymethylglutaryl-CoA synthase: hmgcs1 (113639335).
(3) (S)-3-Hydroxy-3-methylglutaryl-CoA => (R)-Mevalonate. (R)-Mevalonate + CoA + 2 NADP+ <=> (S)-3-Hydroxy-3-methylglutaryl-CoA + 2 NADPH + 2 H+ (R02082, EC 1.1.1.34). Catalysed by hydroxymethylglutaryl-CoA reductase (NADPH): hmgcra (113642276), hmgcrb (113646450).
(4) (R)-Mevalonate => (R)-5-Phosphomevalonate. ATP + (R)-Mevalonate <=> ADP + (R)-5-Phosphomevalonate (R02245, EC 2.7.1.36). Catalysed by mevalonate kinase: mvk (113647466).
(5) (R)-5-Phosphomevalonate => (R)-5-Diphosphomevalonate. ATP + (R)-5-Phosphomevalonate <=> ADP + (R)-5-Diphosphomevalonate (R03245, EC 2.7.4.2). Catalysed by phosphomevalonate kinase: pmvk (113640269).
(6) (R)-5-Diphosphomevalonate => Isopentenyl diphosphate. ATP + (R)-5-Diphosphomevalonate <=> ADP + Orthophosphate + Isopentenyl diphosphate + CO2 (R01121, EC 4.1.1.33). Catalysed by diphosphomevalonate decarboxylase: mvda (113650805).
(7) Isopentenyl diphosphate <=> Dimethylallyl diphosphate (R01123, EC 5.3.3.2). Catalysed by isopentenyl-diphosphate Delta-isomerase: idi1 (113651093).

C10-C20 isoprenoid biosynthesis, non-plant eukaryotes (module M00367, complete in this genome):
(1) Dimethylallyl diphosphate + Isopentenyl diphosphate => Geranyl diphosphate. Dimethylallyl diphosphate + Isopentenyl diphosphate <=> Diphosphate + Geranyl diphosphate (R01658, EC 2.5.1.1). Catalysed by farnesyl diphosphate synthase: fdps (113644863); geranylgeranyl diphosphate synthase, type III: ggps1 (113655313).
(2) Geranyl diphosphate + Isopentenyl diphosphate => trans,trans-Farnesyl diphosphate. Geranyl diphosphate + Isopentenyl diphosphate <=> Diphosphate + trans,trans-Farnesyl diphosphate (R02003, EC 2.5.1.10). Catalysed by farnesyl diphosphate synthase: fdps; geranylgeranyl diphosphate synthase, type III: ggps1.
(3) trans,trans-Farnesyl diphosphate + Isopentenyl diphosphate => Geranylgeranyl diphosphate. trans,trans-Farnesyl diphosphate + Isopentenyl diphosphate <=> Diphosphate + Geranylgeranyl diphosphate (R02061, EC 2.5.1.29). Catalysed by geranylgeranyl diphosphate synthase, type III: ggps1.

Further reactions:
* trans,trans-Farnesyl diphosphate => ditrans,polycis-Polyprenyl diphosphate. trans,trans-Farnesyl diphosphate + n Isopentenyl diphosphate <=> ditrans,polycis-Polyprenyl diphosphate + n Diphosphate (R05556, EC 2.5.1.87). Catalysed by ditrans,polycis-polyprenyl diphosphate synthase: dhdds (113647218); dehydrodolichyl diphosphate syntase complex subunit NUS1: nus1 (113648327).
* trans,trans-Farnesyl diphosphate => all-trans-Decaprenyl diphosphate. trans,trans-Farnesyl diphosphate + 7 Isopentenyl diphosphate <=> all-trans-Decaprenyl diphosphate + 7 Diphosphate (R09249, EC 2.5.1.91). Catalysed by decaprenyl-diphosphate synthase subunit 1: pdss1 (113651018); decaprenyl-diphosphate synthase subunit 2: pdss2 (113655911).
* trans,trans-Farnesyl diphosphate => S-Farnesyl protein. trans,trans-Farnesyl diphosphate + Protein-cysteine <=> S-Farnesyl protein + Diphosphate (R09844, EC 2.5.1.58). Catalysed by protein farnesyltransferase subunit beta: fntb (113658046); protein farnesyltransferase/geranylgeranyltransferase type-1 subunit alpha: fnta (113636114).
* S-Farnesyl protein => Protein C-terminal S-farnesyl-L-cysteine. S-Farnesyl protein + H2O <=> Protein C-terminal S-farnesyl-L-cysteine + Peptide (R09845, EC 3.4.24.84). Catalysed by STE24 endopeptidase: zmpste24 (113651429); intramembrane prenyl-peptidase: rce1a (113657520).
* Protein C-terminal S-farnesyl-L-cysteine => Protein C-terminal S-farnesyl-L-cysteine methyl ester. S-Adenosyl-L-methionine + Protein C-terminal S-farnesyl-L-cysteine <=> S-Adenosyl-L-homocysteine + Protein C-terminal S-farnesyl-L-cysteine methyl ester (R04496, EC 2.1.1.100). Catalysed by protein-S-isoprenylcysteine O-methyltransferase: icmt (113658308).
* Farnesylcysteine => 2-trans,6-trans-Farnesal. Farnesylcysteine + Oxygen + H2O <=> 2-trans,6-trans-Farnesal + L-Cysteine + Hydrogen peroxide (R09562, EC 1.8.3.5, 1.8.3.6). Catalysed by prenylcysteine oxidase / farnesylcysteine lyase: pcyox1 (113661294).

Modules complete in this genome:
* C10-C20 isoprenoid biosynthesis, non-plant eukaryotes (M00367)
* C5 isoprenoid biosynthesis, mevalonate pathway (M00095)
